Thiamine diphosphate biosynthesis in Flavobacterium aquicola

Class: Cofactor biosynthesis. Proteins placed by automatic annotation (unreviewed entries).

Sub-pathway: thiamine phosphate from 4-amino-2-methyl-5-diphosphomethylpyrimidine and 4-methyl-5-(2-phosphoethyl)-thiazole
Step 1 of 1: thiamine phosphate synthase (EC 2.5.1.3). Genes: thiE (C8P67_103125, A0A3E0EPQ2)
  4-methyl-5-(2-phosphooxyethyl)-thiazole + 4-amino-2-methyl-5-(diphosphooxymethyl)pyrimidine + H(+) = thiamine phosphate + diphosphate [RHEA:22328]
  2-(2-carboxy-4-methylthiazol-5-yl)ethyl phosphate + 4-amino-2-methyl-5-(diphosphooxymethyl)pyrimidine + 2 H(+) = thiamine phosphate + CO2 + diphosphate [RHEA:47848]
  2-[(2R,5Z)-2-carboxy-4-methylthiazol-5(2H)-ylidene]ethyl phosphate + 4-amino-2-methyl-5-(diphosphooxymethyl)pyrimidine + 2 H(+) = thiamine phosphate + CO2 + diphosphate [RHEA:47844]

Sub-pathway: thiamine diphosphate from thiamine phosphate
Step 1 of 1: thiamine-phosphate kinase (EC 2.7.4.16). Genes: thiL (C8P67_11476, A0A3E0E3W1)
  thiamine phosphate + ATP = thiamine diphosphate + ADP [RHEA:15913]

Not placed at a step:
Member: phosphomethylpyrimidine synthase (EC 4.1.99.17). Genes: thiC (C8P67_103128, A0A3E0EPI4)
  5-amino-1-(5-phospho-beta-D-ribosyl)imidazole + S-adenosyl-L-methionine = 4-amino-2-methyl-5-(phosphooxymethyl)pyrimidine + CO + 5'-deoxyadenosine + formate + L-methionine + 3 H(+) [RHEA:24840]
Member: thiazole synthase (EC 2.8.1.10). Genes: thiG (C8P67_103124, A0A3E0EQZ6)
  [ThiS sulfur-carrier protein]-C-terminal-Gly-aminoethanethioate + 2-iminoacetate + 1-deoxy-D-xylulose 5-phosphate = [ThiS sulfur-carrier protein]-C-terminal Gly-Gly + 2-[(2R,5Z)-2-carboxy-4-methylthiazol-5(2H)-ylidene]ethyl phosphate + 2 H2O + H(+) [RHEA:26297]
